Pathway: Folate transport and metabolism - Enterobacter quasiroggenkampii
KEGG pathway equ04981
Organism: Enterobacter quasiroggenkampii (Prokaryotes > Bacteria > Enterobacteria > Enterobacter)
Derived from the reference map by orthology, which does not show that the pathway is active here.
Class: Organismal Systems > Digestive system

Genes:
OM418_18270: 5-formyltetrahydrofolate cyclo-ligase [K01934; EC 6.3.3.2]
folA (OM418_03380): type 3 dihydrofolate reductase [K00287; EC 1.5.1.3]
OM418_16495: serine hydroxymethyltransferase [K00600; EC 2.1.2.1]
thyA (OM418_17765): thymidylate synthase [K00560; EC 2.1.1.45]
mmuM (OM418_04425): homocysteine S-methyltransferase [K00547; EC 2.1.1.10]
metH (OM418_01160): methionine synthase [K00548; EC 2.1.1.13]
